# beta-Alanine metabolism - Isorropodon fossajaponicum endosymbiont
KEGG pathway ifo00410
Organism: Isorropodon fossajaponicum endosymbiont (Prokaryotes > Bacteria > other Gammaproteobacteria > unclassified Gammaproteobacteria)
The steps and any description are KEGG's general ones. This genome's genes are matched to them by orthology.
Class: Metabolism > Metabolism of other amino acids

Reactions:
beta-Alanine => Pantothenate. ATP + (R)-Pantoate + beta-Alanine <=> AMP + Diphosphate + Pantothenate (R02473, EC 6.3.2.1). Catalysed by pantoate--beta-alanine ligase: panC (CVFO_0949).
L-Aspartate => beta-Alanine. L-Aspartate <=> beta-Alanine + CO2 (R00489, EC 4.1.1.11). Catalysed by aspartate 1-decarboxylase: panD (CVFO_0537).
